Nitrogen metabolism in Streptomyces glaucescens GLA O
Subsystem of EMBL GEMs Streptomyces glaucescens GLA O, a genome-scale metabolic model of Streptomyces glaucescens GLA O. It holds 9 reactions and 7 genes.
The model file names no subsystems; reactions are grouped by the subsystem or pathway that their identifiers have in BiGG, VMH, KEGG or MetaCyc, so a group may be only a fragment of its pathway.

- Allantoin + H2O → Allantoate + H+ in the cytosol. Allantoinase (EC 3.5.2.5), encoded by WP_043505009.1.
- CO2 + 5,10-Methylenetetrahydrofolate + NADH + Ammonium → Glycine + NAD+ + 5,6,7,8-Tetrahydrofolate in the cytosol. GLYCL 2 (EC 2.1.2.10), encoded by WP_043504264.1.
- CO2 + H2O ⇌ Carbonic acid in the cytosol. Carboxylic acid dissociation, encoded by WP_043497313.1 or WP_043502832.1 or WP_043504833.1.
- Ubiquinol-8 [cytosol] + Nitrate [periplasm] → Ubiquinone-8 [cytosol] + H2O [periplasm] + Nitrite [periplasm]. Nitrate reductase (Ubiquinol-8), no gene assigned.
- 3 Ubiquinol-8 [cytosol] + 2 H+ [periplasm] + Nitrite [periplasm] → 3 Ubiquinone-8 [cytosol] + 2 H2O [periplasm] + Ammonium [periplasm]. Nitrite Reductase (Ubiquinole-8, periplasm), no gene assigned.
- NADH + 2 Nitric oxide + 2 O2 → H+ + NAD+ + 2 Nitrate in the cytosol. Nitric oxide dioxygenase (EC 1.14.12.17), encoded by WP_043505705.1.
- 2 H+ + Nitrate + 2 Reduced ferredoxin → H2O + Nitrite + 2 Oxidized ferredoxin in the cytosol. Ferredoxin-nitrate reductase (EC 1.7.7.2), encoded by WP_099052890.1.
- NADPH + 2 Nitric oxide + 2 O2 → H+ + NADP+ + 2 Nitrate in the cytosol. Nitric oxide dioxygenase (EC 1.14.12.17), encoded by WP_043505705.1.
- 2 H+ + H2O + (-)-Ureidoglycolate → CO2 + Glyoxylate + 2 Ammonium in the cytosol. Ureidoglycolate hydrolase (EC 3.5.3.19), no gene assigned.

Genes: WP_043505009.1, WP_043504264.1, WP_043497313.1, WP_043502832.1, WP_043504833.1, WP_099052890.1, WP_043505705.1